UDP-D-xylose biosynthesis

Organism: Oryza punctata
Source: Plant Reactome R-OPU-1119563

Inferred computationally, by protein orthology, from the curated rice pathway; names of forms and residue numbers follow that pathway's proteins.

Parent pathway: Carbohydrate metabolism

Steps in order:

1. UDP-glucose 6-dehydrogenase
Reaction: UDP-Glc + H2O + 2 NAD+ → UDP-GlcA + 2 NADH
Takes place in: cytosol
Catalysed by: UDP-glucose 6-dehydrogenase, UDP-glucose 6-dehydrogenase activity (EC 1.1.1.22)
Where:
  UDP-Glc = UDP-alpha-D-glucose(2-)
  UDP-GlcA = UDP-alpha-D-glucuronate(3-)
  UDP-glucose 6-dehydrogenase = any of OPUNC02G17280, OPUNC12G09640, OPUNC03G31820
Follows, from another pathway: UDP-glucose 4-epimerase (in Galactose degradation II)
Next: step 2

2. UDP-glucuronate decarboxylase
Reaction: UDP-GlcA → UDP-Xyl + CO2
Takes place in: cytosol
Catalysed by: UDP-glucuronate decarboxylase., UDP-glucuronate decarboxylase activity (EC 4.1.1.35)
Where:
  UDP-Xyl = UDP-alpha-D-xylose(2-)
  UDP-glucuronate decarboxylase. = any of OPUNC03G12060, OPUNC01G44240

Participating genes (5): OPUNC01G44240, OPUNC02G17280, OPUNC03G12060, OPUNC03G31820, OPUNC12G09640